mitochondrial complex IV deficiency nuclear type 16
Mus musculus, Rat Genome Database disease ontology annotations

A COX deficiency, benign infantile mitochondrial myopathy that has material basis in homozygous mutation in the COX4I1 gene on chromosome 16q24.1.

Identifier: DOID:0070501
Synonyms: COX4I1-RELATED CONDITION; MC4DN16
Parent terms: is a autosomal recessive disease; is a COX deficiency, benign infantile mitochondrial myopathy
Evidence codes: ISO sequence orthology

Genes annotated directly (1):
- Cox4i1 (cytochrome c oxidase subunit 4I1): ISO from OMIM; ISO from ClinVar PMID:25741868
